EMBL GEMs Runella zeae DSM 19591: Anaplerotic Reactions
Organism: Runella zeae DSM 19591
5 reactions and 6 genes.
The model file names no subsystems; reactions are grouped by the subsystem or pathway that their identifiers have in BiGG, VMH, KEGG or MetaCyc, so a group may be only a fragment of its pathway.

1. Malic enzyme (NADP) (ME2), EC 1.1.1.40
   L-Malate + Nicotinamide adenine dinucleotide phosphate => CO2 + Nicotinamide adenine dinucleotide phosphate - reduced + Pyruvate  (cytosol)
   Genes: WP_028668201.1

2. Inorganic diphosphatase (PPA), EC 3.6.1.1
   H2O + Diphosphate => H+ + 2 Phosphate  (cytosol)
   Genes: WP_028664032.1 or WP_028665193.1 or WP_028666238.1

3. Inorganic triphosphatase (PPA2), EC 3.6.1.25
   H2O + Inorganic triphosphate => H+ + Phosphate + Diphosphate  (cytosol)
   Genes: WP_028665193.1 or WP_028666238.1

4. Phosphoenolpyruvate carboxylase (PPC), EC 4.1.1.31
   CO2 + H2O + Phosphoenolpyruvate => H+ + Oxaloacetate + Phosphate  (cytosol)
   Genes: WP_028664279.1

5. Phosphoenolpyruvate carboxykinase (PPCK), EC 4.1.1.49
   ATP + Oxaloacetate => ADP + CO2 + Phosphoenolpyruvate  (cytosol)
   Genes: WP_051211264.1